Organism: Manihot esculenta
Source: MapMan bin assignment (MapMan store resource 540)

Genes assigned to this bin (2):
- LOC110601697 (protein VTE6, chloroplastic)
- LOC110612265 (protein VTE6, chloroplastic)

MapMan bin: Coenzyme metabolism > phylloquinone biosynthesis > salvage phytyl-diphosphate biosynthesis > phytyl-phosphate kinase (VTE6)
Identifier: 7.14.1.1
Parent bin: Coenzyme metabolism > phylloquinone biosynthesis > salvage phytyl-diphosphate biosynthesis
